Vitamin B6 metabolism in Lelliottia amnigena
Subsystem of Lelliottia_amnigena_S32_bc32_testmultiplegenomes (TheMEMOLab/SalmonMicrobialGenomeAtlas_SMGA), a genome-scale metabolic model of Lelliottia amnigena. It holds 13 reactions and 17 genes.
The model file names no subsystems; reactions are grouped by the subsystem or pathway that their identifiers have in BiGG, VMH, KEGG or MetaCyc, so a group may be only a fragment of its pathway.

1. Pyridoxine NADP plus 4 oxidoreductase (R_rxn01249), EC 1.1.1.65
   NADP+ + Pyridoxine <=> H+ + NADPH + Pyridoxal  (cytosol)
   Genes: Lelliottia_amnigena_S32_bc32__testmultiplegenomes.RAST.CDS.230

2. ATP pyridoxal 5 phosphotransferase (R_rxn00124), EC 2.7.1.35
   ATP + Pyridoxal => H+ + ADP + Pyridoxal 5'-phosphate  (cytosol)
   Genes: Lelliottia_amnigena_S32_bc32__testmultiplegenomes.RAST.CDS.315 or Lelliottia_amnigena_S32_bc32__testmultiplegenomes.RAST.CDS.314 or Lelliottia_amnigena_S32_bc32__testmultiplegenomes.RAST.CDS.4361

3. pyridoxal 5 phosphate phosphohydrolase (R_rxn00123), EC 3.1.3.74
   H2O + Pyridoxal 5'-phosphate => Phosphate + Pyridoxal  (cytosol)
   Genes: Lelliottia_amnigena_S32_bc32__testmultiplegenomes.RAST.CDS.1158 or (Lelliottia_amnigena_S32_bc32__testmultiplegenomes.RAST.CDS.2876 or Lelliottia_amnigena_S32_bc32__testmultiplegenomes.RAST.CDS.2555) or Lelliottia_amnigena_S32_bc32__testmultiplegenomes.RAST.CDS.1471

4. D erythrose 4 phosphate NAD plus oxidoreductase (R_rxn01331), EC 1.2.1.72
   H2O + NAD+ + D-Erythrose 4-phosphate => 2 H+ + NADH + 4-Phospho-D-erythronate  (cytosol)
   Genes: Lelliottia_amnigena_S32_bc32__testmultiplegenomes.RAST.CDS.3734

5. 4 phospho D erythronate NAD plus 2 oxidoreductase (R_rxn02939), EC 1.1.1.290
   NAD+ + 4-Phospho-D-erythronate <=> H+ + NADH + 2-Oxo-3-hydroxy-4-phosphobutanoate  (cytosol)
   Genes: Lelliottia_amnigena_S32_bc32__testmultiplegenomes.RAST.CDS.4433 or Lelliottia_amnigena_S32_bc32__testmultiplegenomes.RAST.CDS.4431 or Lelliottia_amnigena_S32_bc32__testmultiplegenomes.RAST.CDS.4432

6. O Phospho 4 hydroxy L threonine 2 oxoglutarate aminotransferase (R_rxn03445), EC 2.6.1.52
   2-Oxoglutarate + O-Phospho-4-hydroxy-L-threonine <=> L-Glutamate + 2-Oxo-3-hydroxy-4-phosphobutanoate  (cytosol)
   Genes: Lelliottia_amnigena_S32_bc32__testmultiplegenomes.RAST.CDS.893

7. ATP pyridoxine 5 phosphotransferase (R_rxn01396), EC 2.7.1.-, 2.7.1.35
   ATP + Pyridoxine => H+ + ADP + Pyridoxine 5'-phosphate  (cytosol)
   Genes: Lelliottia_amnigena_S32_bc32__testmultiplegenomes.RAST.CDS.315 or Lelliottia_amnigena_S32_bc32__testmultiplegenomes.RAST.CDS.314 or Lelliottia_amnigena_S32_bc32__testmultiplegenomes.RAST.CDS.4361

8. Pyridoxine 5 phosphate oxygen oxidoreductase (R_rxn00209), EC 1.4.3.5
   O2 + Pyridoxine 5'-phosphate => Hydrogen peroxide + Pyridoxal 5'-phosphate  (cytosol)
   Genes: Lelliottia_amnigena_S32_bc32__testmultiplegenomes.RAST.CDS.318

9. ATP pyridoxal 5 phosphotransferase (R_rxn01807), EC 2.7.1.35
   ATP + Pyridoxamine => H+ + ADP + Pyridoxamine 5'-phosphate  (cytosol)
   Genes: Lelliottia_amnigena_S32_bc32__testmultiplegenomes.RAST.CDS.314 or Lelliottia_amnigena_S32_bc32__testmultiplegenomes.RAST.CDS.315 or Lelliottia_amnigena_S32_bc32__testmultiplegenomes.RAST.CDS.4361

10. Pyridoxamine 5 phosphate oxygen oxidoreductase deaminating (R_rxn00208), EC 1.4.3.5
   H2O + O2 + Pyridoxamine 5'-phosphate => Ammonium + Hydrogen peroxide + Pyridoxal 5'-phosphate  (cytosol)
   Genes: Lelliottia_amnigena_S32_bc32__testmultiplegenomes.RAST.CDS.318

11. O Phospho 4 hydroxy L threonine phospho lyase adding water (R_rxn03446), EC 4.2.3.1
   H2O + O-Phospho-4-hydroxy-L-threonine => Phosphate + 4-Hydroxy-L-threonine  (cytosol)
   Genes: Lelliottia_amnigena_S32_bc32__testmultiplegenomes.RAST.CDS.1853

12. NAD dependent threonine 4 phosphate dehydrogenase (R_rxn03951), EC 1.1.1.262
   NAD+ + O-Phospho-4-hydroxy-L-threonine <=> H+ + NADH + amopbut_L  (cytosol)
   Genes: Lelliottia_amnigena_S32_bc32__testmultiplegenomes.RAST.CDS.1813

13. pyridoxine 5 phosphate synthase (R_rxn04070), EC 2.6.99.2
   1-deoxy-D-xylulose 5-phosphate + 3a2opp => 2 H2O + H+ + Phosphate + Pyridoxine 5'-phosphate  (cytosol)
   Genes: Lelliottia_amnigena_S32_bc32__testmultiplegenomes.RAST.CDS.4228

Genes: Lelliottia_amnigena_S32_bc32__testmultiplegenomes.RAST.CDS.1158, Lelliottia_amnigena_S32_bc32__testmultiplegenomes.RAST.CDS.2876, Lelliottia_amnigena_S32_bc32__testmultiplegenomes.RAST.CDS.2555, Lelliottia_amnigena_S32_bc32__testmultiplegenomes.RAST.CDS.1471, Lelliottia_amnigena_S32_bc32__testmultiplegenomes.RAST.CDS.315, Lelliottia_amnigena_S32_bc32__testmultiplegenomes.RAST.CDS.314, Lelliottia_amnigena_S32_bc32__testmultiplegenomes.RAST.CDS.4361, Lelliottia_amnigena_S32_bc32__testmultiplegenomes.RAST.CDS.318, Lelliottia_amnigena_S32_bc32__testmultiplegenomes.RAST.CDS.230, Lelliottia_amnigena_S32_bc32__testmultiplegenomes.RAST.CDS.3734, Lelliottia_amnigena_S32_bc32__testmultiplegenomes.RAST.CDS.4433, Lelliottia_amnigena_S32_bc32__testmultiplegenomes.RAST.CDS.4431, Lelliottia_amnigena_S32_bc32__testmultiplegenomes.RAST.CDS.4432, Lelliottia_amnigena_S32_bc32__testmultiplegenomes.RAST.CDS.893, Lelliottia_amnigena_S32_bc32__testmultiplegenomes.RAST.CDS.1853, Lelliottia_amnigena_S32_bc32__testmultiplegenomes.RAST.CDS.1813, Lelliottia_amnigena_S32_bc32__testmultiplegenomes.RAST.CDS.4228